Glycolysis in Arenimonas malthae CC-JY-1

Class: Carbohydrate degradation. Proteins placed by automatic annotation (unreviewed entries).

Sub-pathway: D-glyceraldehyde 3-phosphate and glycerone phosphate from D-glucose
Step 2 of 4: glucose-6-phosphate isomerase (EC 5.3.1.9). Genes: pgi (N790_15120, A0A091BZT6)
  alpha-D-glucose 6-phosphate = beta-D-fructose 6-phosphate [RHEA:11816]
Step 3 of 4: diphosphate--fructose-6-phosphate 1-phosphotransferase (EC 2.7.1.90). Genes: pfp (N790_09620, A0A091BMS9)
  beta-D-fructose 6-phosphate + diphosphate = beta-D-fructose 1,6-bisphosphate + phosphate + H(+) [RHEA:13613]
Step 4 of 4: fructose-bisphosphate aldolase (EC 4.1.2.13). Genes: N790_04005 (A0A091C4Y7)
  beta-D-fructose 1,6-bisphosphate = D-glyceraldehyde 3-phosphate + dihydroxyacetone phosphate [RHEA:14729]

Sub-pathway: D-glyceraldehyde 3-phosphate from glycerone phosphate
Step 1 of 1: triose-phosphate isomerase (EC 5.3.1.1). Genes: tpiA (N790_03805, A0A091BK85)
  D-glyceraldehyde 3-phosphate = dihydroxyacetone phosphate [RHEA:18585]

Sub-pathway: pyruvate from D-glyceraldehyde 3-phosphate
Step 2 of 5: phosphoglycerate kinase (EC 2.7.2.3). Genes: pgk (N790_04020, A0A091BG84)
  (2R)-3-phosphoglycerate + ATP = (2R)-3-phospho-glyceroyl phosphate + ADP [RHEA:14801]
Step 3 of 5: phosphoglycerate mutase (2,3-diphosphoglycerate-dependent) (EC 5.4.2.11); phosphoglycerate mutase (2,3-diphosphoglycerate-independent) (EC 5.4.2.12). Genes: gpmI (N790_06770, A0A091B6A7)
  (2R)-2-phosphoglycerate = (2R)-3-phosphoglycerate [RHEA:15901]
Step 4 of 5: phosphopyruvate hydratase (EC 4.2.1.11). Genes: eno (N790_11315, A0A091BEF0)
  (2R)-2-phosphoglycerate = phosphoenolpyruvate + H2O [RHEA:10164]
Step 5 of 5: pyruvate kinase (EC 2.7.1.40). Genes: N790_04010 (A0A091BIX2)
  pyruvate + ATP = phosphoenolpyruvate + ADP + H(+) [RHEA:18157]
